Organism: Chenopodium quinoa
Source: MapMan bin assignment (MapMan store resource 546)

Enzyme (2):
aur62033828-ra, aur62035754-ra

MapMan bin: RNA processing > pre-RNA splicing > intron-lariat-RNA degrading
Identifier: 16.1.6
Parent bin: RNA processing > pre-RNA splicing
Child terms with annotated genes: RNA processing > pre-RNA splicing > intron-lariat-RNA degrading > intron-lariat-RNA degrading enzyme (DBR1) (2)
